A KEGG organism pathway
Organism: Burkholderia stabilis (Prokaryotes > Bacteria > Betaproteobacteria > Burkholderia)
Derived from the reference map by orthology, which does not show that the pathway is active here.

## Reaction sequence 1 (genes listed for only part of it)
1) GTP => Formamidopyrimidine nucleoside triphosphate. GTP + H2O <=> Formamidopyrimidine nucleoside triphosphate (R00428, EC 3.5.4.16). Catalysed by GTP cyclohydrolase IA: BBJ41_28255; GTP cyclohydrolase IB: BBJ41_26630, BBJ41_32265.
2) Formamidopyrimidine nucleoside triphosphate => 2,5-Diaminopyrimidine nucleoside triphosphate. Formamidopyrimidine nucleoside triphosphate + H2O <=> 2,5-Diaminopyrimidine nucleoside triphosphate + Formate (R05046, EC 3.5.4.16). Catalysed by GTP cyclohydrolase IA: BBJ41_28255; GTP cyclohydrolase IB: BBJ41_26630, BBJ41_32265.
3) 2,5-Diaminopyrimidine nucleoside triphosphate <=> 2,5-Diamino-6-(5'-triphosphoryl-3',4'-trihydroxy-2'-oxopentyl)-amino-4-oxopyrimidine (R05048, EC 3.5.4.16). Catalysed by GTP cyclohydrolase IA: BBJ41_28255; GTP cyclohydrolase IB: BBJ41_26630, BBJ41_32265.
4) 2,5-Diamino-6-(5'-triphosphoryl-3',4'-trihydroxy-2'-oxopentyl)-amino-4-oxopyrimidine => 7,8-Dihydroneopterin 3'-triphosphate. 7,8-Dihydroneopterin 3'-triphosphate + H2O <=> 2,5-Diamino-6-(5'-triphosphoryl-3',4'-trihydroxy-2'-oxopentyl)-amino-4-oxopyrimidine (R04639, EC 3.5.4.16). Catalysed by GTP cyclohydrolase IA: BBJ41_28255; GTP cyclohydrolase IB: BBJ41_26630, BBJ41_32265.
5) 7,8-Dihydroneopterin 3'-triphosphate => Dihydroneopterin phosphate. 7,8-Dihydroneopterin 3'-triphosphate + H2O <=> Dihydroneopterin phosphate + Diphosphate (R04638, EC 3.6.1.67). Catalysed by dihydroneopterin triphosphate diphosphatase: BBJ41_15155.
6) Dihydroneopterin phosphate => 7,8-Dihydroneopterin. Reaction R04621. No gene is listed for this step.
Alternative to steps 5-6: 7,8-Dihydroneopterin 3'-triphosphate => 7,8-Dihydroneopterin. 7,8-Dihydroneopterin 3'-triphosphate + 3 H2O <=> 7,8-Dihydroneopterin + 3 Orthophosphate (R04620, EC 3.1.3.1). Catalysed by alkaline phosphatase: BBJ41_29245, BBJ41_29250.
7) 7,8-Dihydroneopterin => 6-(Hydroxymethyl)-7,8-dihydropterin. 7,8-Dihydroneopterin <=> Glycolaldehyde + 6-(Hydroxymethyl)-7,8-dihydropterin (R03504, EC 4.1.2.25). Catalysed by 7,8-dihydroneopterin aldolase/epimerase/oxygenase: BBJ41_13710, BBJ41_25825.
8) 6-(Hydroxymethyl)-7,8-dihydropterin => 6-Hydroxymethyl-7,8-dihydropterin diphosphate. ATP + 6-(Hydroxymethyl)-7,8-dihydropterin <=> AMP + 6-Hydroxymethyl-7,8-dihydropterin diphosphate (R03503, EC 2.7.6.3). Catalysed by 2-amino-4-hydroxy-6-hydroxymethyldihydropteridine diphosphokinase: BBJ41_08470.
9) From the product of step 7: 6-(Hydroxymethyl)-7,8-dihydropterin => Dihydropteroate. 6-(Hydroxymethyl)-7,8-dihydropterin + 4-Aminobenzoate <=> Dihydropteroate + H2O (R03066, EC 2.5.1.15). Catalysed by dihydropteroate synthase: BBJ41_05620.
10) From the product of step 8: 6-Hydroxymethyl-7,8-dihydropterin diphosphate => Dihydropteroate. 6-Hydroxymethyl-7,8-dihydropterin diphosphate + 4-Aminobenzoate <=> Diphosphate + Dihydropteroate (R03067, EC 2.5.1.15). Catalysed by dihydropteroate synthase: BBJ41_05620.
11) Dihydropteroate => Dihydrofolate. ATP + Dihydropteroate + L-Glutamate <=> ADP + Orthophosphate + Dihydrofolate (R02237, EC 6.3.2.12, 6.3.2.17). Catalysed by dihydrofolate synthase / folylpolyglutamate synthase: BBJ41_18270.
12) Dihydrofolate <=> Tetrahydrofolate. Tetrahydrofolate + NAD+ <=> Dihydrofolate + NADH + H+ (R00936, EC 1.5.1.3). Catalysed by dihydrofolate reductase: BBJ41_06730. Alternatively: Tetrahydrofolate + NADP+ <=> Dihydrofolate + NADPH + H+ (R00939, EC 1.5.1.3). Catalysed by dihydrofolate reductase: BBJ41_06730.

## Reaction sequence 2
1) GTP => Formamidopyrimidine nucleoside triphosphate. Reaction R00428 (BBJ41_28255, BBJ41_26630, BBJ41_32265), as in step 1 of reaction sequence 1.
2) Formamidopyrimidine nucleoside triphosphate => 2,5-Diaminopyrimidine nucleoside triphosphate. Reaction R05046 (BBJ41_28255, BBJ41_26630, BBJ41_32265), as in step 2 of reaction sequence 1.
3) 2,5-Diaminopyrimidine nucleoside triphosphate => 2,5-Diamino-6-(5'-triphosphoryl-3',4'-trihydroxy-2'-oxopentyl)-amino-4-oxopyrimidine. Reaction R05048 (BBJ41_28255, BBJ41_26630, BBJ41_32265), as in step 3 of reaction sequence 1.
4) 2,5-Diamino-6-(5'-triphosphoryl-3',4'-trihydroxy-2'-oxopentyl)-amino-4-oxopyrimidine => 7,8-Dihydroneopterin 3'-triphosphate. Reaction R04639 (BBJ41_28255, BBJ41_26630, BBJ41_32265), as in step 4 of reaction sequence 1.
5) 7,8-Dihydroneopterin 3'-triphosphate => 6-Carboxy-5,6,7,8-tetrahydropterin. 7,8-Dihydroneopterin 3'-triphosphate + H2O <=> 6-Carboxy-5,6,7,8-tetrahydropterin + Acetaldehyde + Triphosphate (R09959, EC 4.1.2.50). Catalysed by 6-pyruvoyltetrahydropterin/6-carboxytetrahydropterin synthase: BBJ41_13000, BBJ41_26625.
6) 6-Carboxy-5,6,7,8-tetrahydropterin => 7-Carboxy-7-carbaguanine. 6-Carboxy-5,6,7,8-tetrahydropterin <=> 7-Carboxy-7-carbaguanine + Ammonia (R10002, EC 4.3.99.3). Catalysed by 7-carboxy-7-deazaguanine synthase: BBJ41_12995.
7) 7-Carboxy-7-carbaguanine => 7-Cyano-7-carbaguanine. 2 ATP + Ammonia + 7-Carboxy-7-carbaguanine <=> 2 AMP + 2 Diphosphate + 7-Cyano-7-carbaguanine (R09978, EC 6.3.4.20). Catalysed by 7-cyano-7-deazaguanine synthase: BBJ41_12990.
8) 7-Cyano-7-carbaguanine => 7-Aminomethyl-7-carbaguanine. 7-Aminomethyl-7-carbaguanine + 2 NADP+ <=> 7-Cyano-7-carbaguanine + 2 NADPH + 2 H+ (R07605, EC 1.7.1.13). Catalysed by 7-cyano-7-deazaguanine reductase: BBJ41_15090.

## Reaction sequence 3
1) GTP => (8S)-3',8-Cyclo-7,8-dihydroguanosine 5'-triphosphate. GTP + S-Adenosyl-L-methionine + Reduced acceptor <=> (8S)-3',8-Cyclo-7,8-dihydroguanosine 5'-triphosphate + 5'-Deoxyadenosine + L-Methionine + Acceptor (R09394, EC 4.1.99.22). Catalysed by GTP 3',8-cyclase: BBJ41_36050, BBJ41_06590, BBJ41_03155.
2) (8S)-3',8-Cyclo-7,8-dihydroguanosine 5'-triphosphate => Precursor Z. (8S)-3',8-Cyclo-7,8-dihydroguanosine 5'-triphosphate + H2O <=> Precursor Z + Diphosphate (R11372, EC 4.6.1.17). Catalysed by cyclic pyranopterin monophosphate synthase: BBJ41_15615.
3) Precursor Z => Molybdopterin. Precursor Z + 2 Thiocarboxy-[sulfur-carrier protein] <=> Molybdopterin + 2 Sulfur-carrier protein (R09395, EC 2.8.1.12). Catalysed by molybdopterin synthase catalytic subunit: BBJ41_02740, BBJ41_36045.
4) Molybdopterin => Adenylated molybdopterin. ATP + Molybdopterin <=> Diphosphate + Adenylated molybdopterin (R09726, EC 2.7.7.75). Catalysed by molybdopterin adenylyltransferase: BBJ41_06745.
5) Adenylated molybdopterin => Molybdoenzyme molybdenum cofactor. Adenylated molybdopterin + Molybdate <=> Molybdoenzyme molybdenum cofactor + AMP + H2O (R09735, EC 2.10.1.1). Catalysed by molybdopterin molybdotransferase: BBJ41_36055, BBJ41_06600, BBJ41_02730, BBJ41_35925.

## Further reactions
GTP => 2,5-Diamino-6-(5-phospho-D-ribosylamino)pyrimidin-4(3H)-one. GTP + 4 H2O <=> Formate + 2,5-Diamino-6-(5-phospho-D-ribosylamino)pyrimidin-4(3H)-one + 2 Orthophosphate (R00425, EC 3.5.4.25). Catalysed by GTP cyclohydrolase II: BBJ41_23115; 3,4-dihydroxy 2-butanone 4-phosphate synthase / GTP cyclohydrolase II: BBJ41_07425, BBJ41_20685.
7,8-Dihydroneopterin 3'-triphosphate => 6-Pyruvoyltetrahydropterin. 7,8-Dihydroneopterin 3'-triphosphate <=> 6-Pyruvoyltetrahydropterin + Triphosphate (R04286, EC 4.2.3.12). Catalysed by 6-pyruvoyltetrahydropterin/6-carboxytetrahydropterin synthase: BBJ41_13000, BBJ41_26625.
7,8-Dihydroneopterin => 7,8-Dihydroxanthopterin. 7,8-Dihydroneopterin + Oxygen <=> 7,8-Dihydroxanthopterin + Formate + Glycolaldehyde (R11037, EC 1.13.11.81). Catalysed by 7,8-dihydroneopterin aldolase/epimerase/oxygenase: BBJ41_13710, BBJ41_25825.
7,8-Dihydroneopterin <=> 7,8-Dihydromonapterin (R11073, EC 5.1.99.8). Catalysed by 7,8-dihydroneopterin aldolase/epimerase/oxygenase: BBJ41_13710, BBJ41_25825.
Dihydrofolate <=> Folate. Dihydrofolate + NAD+ <=> Folate + NADH + H+ (R02235, EC 1.5.1.3). Catalysed by dihydrofolate reductase: BBJ41_06730.
Folate => Tetrahydrofolate. Tetrahydrofolate + 2 NAD+ <=> Folate + 2 NADH + 2 H+ (R00937, EC 1.5.1.3). Catalysed by dihydrofolate reductase: BBJ41_06730.
Tetrahydrofolate <=> THF-L-glutamate. ATP + Tetrahydrofolate + L-Glutamate <=> ADP + Orthophosphate + THF-L-glutamate (R00942, EC 6.3.2.17). Catalysed by dihydrofolate synthase / folylpolyglutamate synthase: BBJ41_18270.
Folate => Tetrahydrofolate. Tetrahydrofolate + 2 NADP+ <=> Folate + 2 NADPH + 2 H+ (R00940, EC 1.5.1.3). Catalysed by dihydrofolate reductase: BBJ41_06730.
Dihydrofolate <=> Folate. Dihydrofolate + NADP+ <=> Folate + NADPH + H+ (R02236, EC 1.5.1.3). Catalysed by dihydrofolate reductase: BBJ41_06730.
Tetrahydrobiopterin => 4a-Hydroxytetrahydrobiopterin. L-Phenylalanine + Tetrahydrobiopterin + Oxygen <=> L-Tyrosine + 4a-Hydroxytetrahydrobiopterin (R07211, EC 1.14.16.1). Catalysed by phenylalanine-4-hydroxylase: BBJ41_09975.
4a-Hydroxytetrahydrobiopterin => Dihydrobiopterin. 4a-Hydroxytetrahydrobiopterin <=> Dihydrobiopterin + H2O (R04734, EC 4.2.1.96). Catalysed by 4a-hydroxytetrahydrobiopterin dehydratase: BBJ41_09970.
7,8-Dihydrobiopterin => Tetrahydrobiopterin. Tetrahydrobiopterin + NADP+ <=> 7,8-Dihydrobiopterin + NADPH + H+ (R11765, EC 1.5.1.3, 1.5.1.33). Catalysed by dihydrofolate reductase: BBJ41_06730; pteridine reductase: BBJ41_28250.
Molybdoenzyme molybdenum cofactor => Guanylyl molybdenum cofactor. Molybdoenzyme molybdenum cofactor + GTP <=> Guanylyl molybdenum cofactor + Diphosphate (R11581, EC 2.7.7.77). Catalysed by molybdenum cofactor guanylyltransferase: BBJ41_06595.
Molybdoenzyme molybdenum cofactor => Cytidylyl molybdenum cofactor. Molybdoenzyme molybdenum cofactor + CTP <=> Cytidylyl molybdenum cofactor + Diphosphate (R11582, EC 2.7.7.76). Catalysed by molybdenum cofactor cytidylyltransferase: BBJ41_23755.
Chorismate => 4-Amino-4-deoxychorismate. Chorismate + L-Glutamine <=> 4-Amino-4-deoxychorismate + L-Glutamate (R01716, EC 2.6.1.85). Catalysed by para-aminobenzoate synthetase / 4-amino-4-deoxychorismate lyase: BBJ41_08485.
4-Amino-4-deoxychorismate => 4-Aminobenzoate. 4-Amino-4-deoxychorismate <=> 4-Aminobenzoate + Pyruvate (R05553, EC 4.1.3.38). Catalysed by para-aminobenzoate synthetase / 4-amino-4-deoxychorismate lyase: BBJ41_08485.
Biopterin => Tetrahydrobiopterin. Tetrahydrobiopterin + 2 NADP+ <=> Biopterin + 2 NADPH + 2 H+ (R01812, EC 1.5.1.33). Catalysed by pteridine reductase: BBJ41_28250.
Biopterin => 7,8-Dihydrobiopterin. 7,8-Dihydrobiopterin + NADP+ <=> Biopterin + NADPH + H+ (R12644, EC 1.5.1.33). Catalysed by pteridine reductase: BBJ41_28250.
THF-polyglutamate <=> THF-polyglutamate. ATP + THF-polyglutamate(n) + L-Glutamate <=> ADP + Orthophosphate + THF-polyglutamate(n+1) (R04241, EC 6.3.2.17). Catalysed by dihydrofolate synthase / folylpolyglutamate synthase: BBJ41_18270.

This pathway is Folate biosynthesis - Burkholderia stabilis.
KEGG pathway bstl00790
Class: Metabolism > Metabolism of cofactors and vitamins

## Modules complete in this genome
Tetrahydrofolate biosynthesis, GTP => THF (M00126)
Molybdenum cofactor biosynthesis, GTP => molybdenum cofactor (M00880)
PreQ1 biosynthesis, GTP => 7-Aminomethyl-7-deazaguanine (M00988)
